Pathway: Protein processing in endoplasmic reticulum - Acidovorax radicis
KEGG pathway arad04141
Organism: Acidovorax radicis (Prokaryotes > Bacteria > Betaproteobacteria > Acidovorax)
The steps and any description are KEGG's general ones. This genome's genes are matched to them by orthology.
Class: Genetic Information Processing > Folding, sorting and degradation

Genes
* htpG (KI609_02785): molecular chaperone HtpG [K04079]
* KI609_07805: Hsp20/alpha crystallin family protein [K13993]
* KI609_16220: Hsp20/alpha crystallin family protein [K13993]
